L-lysine biosynthesis via DAP pathway in Novosphingobium kunmingense

Class: Amino-acid biosynthesis. Proteins placed by automatic annotation (unreviewed entries).

Sub-pathway: (S)-tetrahydrodipicolinate from L-aspartate
Step 1 of 4: aspartate kinase (EC 2.7.2.4). Genes: B0I00_2227 (A0A2N0H6S4)
  L-aspartate + ATP = 4-phospho-L-aspartate + ADP [RHEA:23776]
Step 2 of 4: aspartate-semialdehyde dehydrogenase (EC 1.2.1.11). Genes: asd (B0I00_1461, A0A2N0HJV3), asd (B0I00_0174, A0A2N0I1C4)
  L-aspartate 4-semialdehyde + phosphate + NADP(+) = 4-phospho-L-aspartate + NADPH + H(+) [RHEA:24284]
Step 3 of 4: 4-hydroxy-tetrahydrodipicolinate synthase (EC 4.3.3.7). Genes: dapA (B0I00_0107, A0A2N0I162)
  L-aspartate 4-semialdehyde + pyruvate = (2S,4S)-4-hydroxy-2,3,4,5-tetrahydrodipicolinate + H2O + H(+) [RHEA:34171]
Step 4 of 4: 4-hydroxy-tetrahydrodipicolinate reductase (EC 1.17.1.8). Genes: dapB (B0I00_2289, A0A2N0H6X4)
  (S)-2,3,4,5-tetrahydrodipicolinate + NAD(+) + H2O = (2S,4S)-4-hydroxy-2,3,4,5-tetrahydrodipicolinate + NADH + H(+) [RHEA:35323]
  (S)-2,3,4,5-tetrahydrodipicolinate + NADP(+) + H2O = (2S,4S)-4-hydroxy-2,3,4,5-tetrahydrodipicolinate + NADPH + H(+) [RHEA:35331]

Sub-pathway: LL-2,6-diaminopimelate from (S)-tetrahydrodipicolinate (succinylase route)
Step 1 of 3: 2,3,4,5-tetrahydropyridine-2,6-dicarboxylate N-succinyltransferase (EC 2.3.1.117). Genes: dapD (B0I00_1336, A0A2N0HJK7)
  (S)-2,3,4,5-tetrahydrodipicolinate + succinyl-CoA + H2O = (S)-2-succinylamino-6-oxoheptanedioate + CoA [RHEA:17325]
Step 3 of 3: succinyl-diaminopimelate desuccinylase (EC 3.5.1.18). Genes: dapE (B0I00_2285, A0A2N0H6Y9)
  N-succinyl-(2S,6S)-2,6-diaminopimelate + H2O = (2S,6S)-2,6-diaminopimelate + succinate [RHEA:22608]

Sub-pathway: DL-2,6-diaminopimelate from LL-2,6-diaminopimelate
Step 1 of 1: diaminopimelate epimerase (EC 5.1.1.7). Genes: dapF (B0I00_0828, A0A2N0I379)
  (2S,6S)-2,6-diaminopimelate = meso-2,6-diaminopimelate [RHEA:15393]

Sub-pathway: L-lysine from DL-2,6-diaminopimelate
Step 1 of 1: diaminopimelate decarboxylase (EC 4.1.1.20). Genes: lysA (B0I00_1205, A0A2N0I477)
  meso-2,6-diaminopimelate + H(+) = L-lysine + CO2 [RHEA:15101]
